UMP biosynthesis via de novo pathway in Klenkia soli

Class: Pyrimidine metabolism. Proteins placed by automatic annotation (unreviewed entries).

Sub-pathway: (S)-dihydroorotate from bicarbonate
Step 1 of 3: carbamoyl-phosphate synthase (glutamine-hydrolyzing) (EC 6.3.5.5); glutaminase (EC 3.5.1.2). Genes: carA (SAMN05660199_02410, A0A1H0LT16)
  hydrogencarbonate + L-glutamine + 2 ATP + H2O = carbamoyl phosphate + L-glutamate + 2 ADP + phosphate + 2 H(+) [RHEA:18633]
  L-glutamine + H2O = L-glutamate + NH4(+) [RHEA:15889]
Step 1 of 3: carbamoyl-phosphate synthase (glutamine-hydrolyzing) (EC 6.3.5.5); carbamoyl-phosphate synthase (ammonia) (EC 6.3.4.16). Genes: carB (SAMN05660199_02409, A0A1H0LT46)
  hydrogencarbonate + L-glutamine + 2 ATP + H2O = carbamoyl phosphate + L-glutamate + 2 ADP + phosphate + 2 H(+) [RHEA:18633]
  hydrogencarbonate + NH4(+) + 2 ATP = carbamoyl phosphate + 2 ADP + phosphate + 2 H(+) [RHEA:18029]
Step 2 of 3: aspartate carbamoyltransferase (EC 2.1.3.2). Genes: pyrB (SAMN05660199_02412, A0A1H0LT58)
  carbamoyl phosphate + L-aspartate = N-carbamoyl-L-aspartate + phosphate + H(+) [RHEA:20013]
Step 3 of 3: dihydroorotase (EC 3.5.2.3). Genes: pyrC (SAMN05660199_02411, A0A1H0LSZ4)
  (S)-dihydroorotate + H2O = N-carbamoyl-L-aspartate + H(+) [RHEA:24296]

Sub-pathway: UMP from orotate
Step 1 of 2: orotate phosphoribosyltransferase (EC 2.4.2.10). Genes: pyrE (SAMN05660199_04613, A0A1H0URN6)
  orotidine 5'-phosphate + diphosphate = orotate + 5-phospho-alpha-D-ribose 1-diphosphate [RHEA:10380]
Step 2 of 2: orotidine-5'-phosphate decarboxylase (EC 4.1.1.23). Genes: pyrF (SAMN05660199_02406, A0A1H0LT52)
  orotidine 5'-phosphate + H(+) = UMP + CO2 [RHEA:11596]

Not placed at a step:
Member. Genes: pyrD (SAMN05660199_02407, A0A1H0LT48)
  (S)-dihydroorotate + A = orotate + AH2 [RHEA:18073]
